Organism: Triticum aestivum
Source: MapMan bin assignment (PLAZA 5.0)

Component (3):
LOC123048556 LOC123184593 LOC123040465

Endonuclease component (6):
LOC123091413, LOC123086566, LOC123144940, LOC123096377, LOC123127844, LOC123137609

MapMan bin: Cell cycle organisation > mitosis and meiosis > meiotic recombination > meiotic crossover > class I interference-sensitive crossover pathway > SHOC1-PTD heterodimer
Identifier: 13.3.5.5.1.4
Parent bin: Cell cycle organisation > mitosis and meiosis > meiotic recombination > meiotic crossover > class I interference-sensitive crossover pathway
Child terms with annotated genes: Cell cycle organisation > mitosis and meiosis > meiotic recombination > meiotic crossover > class I interference-sensitive crossover pathway > SHOC1-PTD heterodimer > component PTD (3); Cell cycle organisation > mitosis and meiosis > meiotic recombination > meiotic crossover > class I interference-sensitive crossover pathway > SHOC1-PTD heterodimer > endonuclease component SHOC1/ZIP2 (6)
